Organism: Halotia branconii CENA392, genome GCF_029953635.1 (Cyanobacteriota); 3 of 37 orthologous groups of one pathway present.

- MltE, Lytic murein transglycosylase or regulatory protein (may contain LysM/invasin domain), includes type III secretion system proteins IagB/IpgF/YsaH (COG0741): QI031_RS06390 (WP_281484360.1, 729 aa)
- SctL, Flagellar biosynthesis/Type III secretion system stator protein FliH/YscL/OrgB/HrpE, SctL family (COG1317): QI031_RS06950 (WP_281484459.1, 318 aa)
- YopM, Type III secretion system effector YopM, contains leucine-rich repeats (COG4886): QI031_RS13545 (WP_281485651.1, 814 aa)
Not found in this genome: FlgN (COG3418), LcrH (COG6021), LcrQ (COG6030), SctA (COG6009), SctB (COG6010), SctD (COG6011), SctE (COG5613), SctF (COG6012), SctG (COG3126), SctI (COG6013), SctJ (COG4669), SctK (COG6014), SctN (COG1157), SctO (COG6015), SctP (COG6016), SctQ (COG1886), SctR (COG4790), SctS (COG4794), SctT (COG4791), SctU (COG4792), SctV (COG4789), SctW (COG6017), SycN (COG6023), TyeA (COG6024), YlqH (COG2257), YopE (COG6025), YopH (COG5599), YopP (COG6026), YopR (COG6028), YopT (COG6029), YscB (COG6020), YscE (COG6019), YscG (COG6018), YscX (COG6022)

Pathway or system: Type III secretion system.
